Thiamine diphosphate biosynthesis in Pedococcus dokdonensis

Class: Cofactor biosynthesis. Proteins placed by automatic annotation (unreviewed entries).

Sub-pathway: thiamine diphosphate from thiamine phosphate
Step 1 of 1: thiamine-phosphate kinase (EC 2.7.4.16). Genes: thiL (SAMN04489867_0361, A0A1H0LQU0)
  thiamine phosphate + ATP = thiamine diphosphate + ADP [RHEA:15913]
